Starch and sucrose metabolism - Pseudorhizobium banfieldiae
KEGG pathway rht00500
Organism: Pseudorhizobium banfieldiae (Prokaryotes > Bacteria > Alphaproteobacteria > Pseudorhizobium)
Genes are placed on KEGG's reference pathway by orthology. The organism may not use every step.
Class: Metabolism > Carbohydrate metabolism

[Trehalose biosynthesis, D-glucose-1P => trehalose (module M00565, complete in this genome)]
1) D-Glucose 1-phosphate => ADP-glucose. ATP + D-Glucose 1-phosphate <=> Diphosphate + ADP-glucose (R00948, EC 2.7.7.27). Catalysed by glucose-1-phosphate adenylyltransferase: glgC (NT26_2752).
2) ADP-glucose => Amylose. ADP-glucose + Amylose <=> ADP + Amylose (R02421, EC 2.4.1.21). Catalysed by starch synthase: glgA (NT26_2753), glgA (NT26_2913).
3) Amylose <=> Starch (R02110, EC 2.4.1.18). Catalysed by 1,4-alpha-glucan branching enzyme: glgB (NT26_2211), glgB (NT26_2751).
4) Starch => Maltodextrin. Starch + n H2O <=> (n+1) Maltodextrin (R11261, EC 3.2.1.68). Catalysed by isoamylase: glgX (NT26_2914).
5) Maltodextrin <=> 1-alpha-D-[(1->4)-alpha-D-Glucosyl](n-1)-alpha-D-glucopyranoside (R01824, EC 5.4.99.15). Catalysed by (1->4)-alpha-D-glucan 1-alpha-D-glucosylmutase: treY (NT26_2596).
6) 1-alpha-D-[(1->4)-alpha-D-Glucosyl](n-1)-alpha-D-glucopyranoside => alpha,alpha-Trehalose. 1-alpha-D-[(1->4)-alpha-D-Glucosyl](n-1)-alpha-D-glucopyranoside + H2O <=> alpha,alpha-Trehalose + Maltodextrin (R11256, EC 3.2.1.141). Catalysed by maltooligosyltrehalose trehalohydrolase: treZ (NT26_2595).

[Glycogen degradation, glycogen => glucose-6P (module M00855, complete in this genome)]
1) Starch => D-Glucose 1-phosphate. Starch + Orthophosphate <=> Amylose + D-Glucose 1-phosphate (R02111, EC 2.4.1.1). Catalysed by glycogen phosphorylase: glgP (NT26_2750); 4-alpha-glucanotransferase: NT26_0299; glycogen debranching enzyme: glgX (NT26_2756).
2) D-Glucose 1-phosphate <=> D-Glucose 6-phosphate (R08639, EC 5.4.2.2). Catalysed by phosphoglucomutase: pgm (NT26_2754).

[Further reactions]
* D-Glucose 1-phosphate => UDP-glucose. UTP + D-Glucose 1-phosphate <=> Diphosphate + UDP-glucose (R00289, EC 2.7.7.9). Catalysed by UTP--glucose-1-phosphate uridylyltransferase: galU (NT26_2733).
* D-Glucose => D-Glucose 6-phosphate. ATP + D-Glucose <=> ADP + D-Glucose 6-phosphate (R00299, EC 2.7.1.2). Catalysed by glucokinase: glk (NT26_4084).
* D-Glucose 6-phosphate <=> D-Fructose 6-phosphate (R00771, EC 5.3.1.9). Catalysed by glucose-6-phosphate isomerase: pgi (NT26_0063).
* UDP-glucose + D-Glucose 6-phosphate => alpha,alpha'-Trehalose 6-phosphate. UDP-glucose + alpha-D-Glucose 6-phosphate <=> UDP + alpha,alpha'-Trehalose 6-phosphate (R02737, EC 2.4.1.15). Catalysed by trehalose 6-phosphate synthase: otsA (NT26_4290).
* alpha,alpha'-Trehalose 6-phosphate => alpha,alpha-Trehalose. alpha,alpha'-Trehalose 6-phosphate + H2O <=> alpha,alpha-Trehalose + Orthophosphate (R02778, EC 3.1.3.12). Catalysed by trehalose 6-phosphate phosphatase: otsB (NT26_4291).
* alpha-Maltose 1-phosphate => Amylose. alpha-Maltose 1-phosphate + Amylose(n) <=> Orthophosphate + Amylose(n+2) (R09994, EC 2.4.99.16). Catalysed by starch synthase (maltosyl-transferring): NT26_2209.
* Cellobiose => D-Glucose. Cellobiose + H2O <=> 2 D-Glucose (R00306, EC 3.2.1.21). Catalysed by beta-glucosidase: abg (NT26_2812).
* Cellodextrin => Cellobiose + D-Glucose. Cellodextrin + (n-2) H2O <=> (n-2) D-Glucose + Cellobiose (R02887, EC 3.2.1.21). Catalysed by beta-glucosidase: abg.
* Starch <=> Dextrin + Maltose (R02112, EC 3.2.1.1). Catalysed by maltose alpha-D-glucosyltransferase / alpha-amylase: NT26_2210, putative glycosyl hydrolase (NT26_2522).
* Maltose => D-Glucose. Maltose + H2O <=> 2 D-Glucose (R00028, EC 3.2.1.20). Catalysed by alpha-glucosidase: aglA (NT26_0259), aglA (NT26_2419).
* Maltose <=> alpha,alpha-Trehalose (R01557, EC 5.4.99.16). Catalysed by maltose alpha-D-glucosyltransferase / alpha-amylase: NT26_2210, putative glycosyl hydrolase.
* Maltose => D-Glucose + Amylose. Amylose + n D-Glucose <=> n Maltose (R05196, EC 2.4.1.25). Catalysed by 4-alpha-glucanotransferase: NT26_0299.
* Dextrin => D-Glucose. Dextrin + H2O <=> D-Glucose + Dextrin (R01791, EC 3.2.1.10). Catalysed by oligo-1,6-glucosidase: malL (NT26_3769).
* Maltodextrin => Maltose. Maltodextrin + H2O <=> Maltose (R11262, EC 3.2.1.1). Catalysed by maltose alpha-D-glucosyltransferase / alpha-amylase: NT26_2210, putative glycosyl hydrolase.
* Sucrose => D-Glucose + D-Fructose. Sucrose + H2O <=> D-Fructose + D-Glucose (R00801, EC 3.2.1.10, 3.2.1.20). Catalysed by oligo-1,6-glucosidase: malL; alpha-glucosidase: aglA.
* D-Fructose => D-Fructose 6-phosphate. ATP + D-Fructose <=> ADP + D-Fructose 6-phosphate (R00760, EC 2.7.1.4). Catalysed by fructokinase: frk (NT26_0062).
* Isomaltose => D-Glucose. Isomaltose + H2O <=> alpha-D-Glucose + D-Glucose (R01718, EC 3.2.1.10). Catalysed by oligo-1,6-glucosidase: malL.
* beta-D-Glucoside => D-Glucose. beta-D-Glucoside + H2O <=> D-Glucose + ROH (R03527, EC 3.2.1.21). Catalysed by beta-glucosidase: abg.

[Modules complete in this genome]
* Trehalose biosynthesis, D-glucose-1P => trehalose (M00565)
* Glycogen degradation, glycogen => glucose-6P (M00855)
* Glycogen biosynthesis, glucose-1P => glycogen/starch (M00854)
